# Vesicle trafficking > exocytic trafficking > cross-kingdom extracellular vesicle trafficking > regulatory protein (TET8/9)

Organism: Lotus japonicus
Source: MapMan bin assignment (MapMan store resource 543)

Genes assigned to this bin (2):
- lotjagi4g1v0293400
- lotjagi6g1v0198800

Identifier: 22.4.4.1
Parent bin: Vesicle trafficking > exocytic trafficking > cross-kingdom extracellular vesicle trafficking
